L-glutamine degradation I

Organism: Boechera stricta
Source: BstrictaCyc enzyme list, placed on PMN pathways by enzyme name (computationally predicted pathway/genome database)

Identifier: GLUTAMINDEG-PWY
Pathway class: L-glutamine Degradation
Linked pathways: L-glutamate -> L-glutamate degradation II
Evidence in the reference record: experimental

Summary (from the reference record of this pathway):
General Background

L-glutamine is the amino group donor for many cellular biosynthetic reactions and serves as a storage reservoir of ammonia, playing an important role in nitrogen metabolism. In eukaryotes, L-glutamine is converted to L-glutamate by glutaminase, the enzyme responsible for L-glutamine catabolism. In plants, bacteria, and archaea, L-glutamine can also be converted to L-glutamate by the reversible glutamate synthase reaction, also known as GOGAT for glutamine: α-oxoglutarate aminotransferase (see pathway glutamine degradation II). [Voet04, Gottschalk86]

About This Pathway

Wild-type Escherichia coli K-12 grows only poorly on L-glutamine as the sole source of carbon, although mutants that gain the ability to utilize L-glutamine can be isolated easily [PMID 6115851]. In contrast, L-glutamine supports rapid growth as the sole source of nitrogen, although growth is biphasic with a transition in mid-log phase [PMID 12218022]. No mutants unable to utilize L-glutamine as the sole source of nitrogen have been identified.

Two enzymes able to degrade L-glutamine, glutaminase and glutaminase B, were purified from Escherichia coli B; no mutants were identified at the time, and thus the identity of the genes encoding them has not been established. Recently, two genes encoding glutaminases with properties resembling those of glutaminase A and B have been identified in Escherichia coli K-12 [PMID 18459799]. Reviewed in Reitzer, L., Catabolism of Amino Acids and Related Compounds, Module 3.4.7 [ECOSAL].

Steps:
1. L-glutamine + H2O => L-glutamate + ammonia + H+ (EC 3.5.1.38, 3.5.1.2; GLUTAMIN-RXN)
   enzyme: glutaminase, encoded by Bostr.11352s0002, Bostr.19424s0194, Bostr.16335s0043, Bostr.19424s0855, Bostr.7867s1347, Bostr.7867s0513, Bostr.15697s0285, Bostr.15697s0385, Bostr.2983s0073, Bostr.0556s0152, Bostr.0556s0235, Bostr.7867s1143, Bostr.0556s0182, Bostr.2128s0032, Bostr.29223s0197, Bostr.0556s0455, Bostr.30275s0065, Bostr.6251s0111, Bostr.30057s0073, Bostr.18473s0234, Bostr.18473s0237, Bostr.9345s0009, Bostr.28625s0086, Bostr.0568s0290, Bostr.28243s0035, Bostr.28243s0031, Bostr.23794s0615, Bostr.23794s0252, Bostr.13175s0077, Bostr.3640s0040, Bostr.26833s0936, Bostr.26833s0186, Bostr.13129s0229, Bostr.10689s0009

Genes (34): Bostr.11352s0002, Bostr.19424s0194, Bostr.16335s0043, Bostr.19424s0855, Bostr.7867s1347, Bostr.7867s0513, Bostr.15697s0285, Bostr.15697s0385, Bostr.2983s0073, Bostr.0556s0152, Bostr.0556s0235, Bostr.7867s1143, Bostr.0556s0182, Bostr.2128s0032, Bostr.29223s0197, Bostr.0556s0455, Bostr.30275s0065, Bostr.6251s0111, Bostr.30057s0073, Bostr.18473s0234, Bostr.18473s0237, Bostr.9345s0009, Bostr.28625s0086, Bostr.0568s0290, Bostr.28243s0035, Bostr.28243s0031, Bostr.23794s0615, Bostr.23794s0252, Bostr.13175s0077, Bostr.3640s0040, Bostr.26833s0936, Bostr.26833s0186, Bostr.13129s0229, Bostr.10689s0009
